Organism: Candidatus Sodalis pierantonii str. SOPE. Proteins placed by automatic annotation (unreviewed entries).

Sub-pathway: 3-deoxy-D-manno-octulosonate from D-ribulose 5-phosphate
Step 2 of 3: 3-deoxy-8-phosphooctulonate synthase (EC 2.5.1.55). Genes: kdsA (SOPEG_2477, W0HPQ7)
  D-arabinose 5-phosphate + phosphoenolpyruvate + H2O = 3-deoxy-alpha-D-manno-2-octulosonate-8-phosphate + phosphate [RHEA:14053]
Step 3 of 3: 3-deoxy-manno-octulosonate-8-phosphatase (EC 3.1.3.45). Genes: kdsC (SOPEG_0111, W0HL13)
  3-deoxy-alpha-D-manno-2-octulosonate-8-phosphate + H2O = 3-deoxy-alpha-D-manno-oct-2-ulosonate + phosphate [RHEA:11500]

Pathway: 3-deoxy-D-manno-octulosonate biosynthesis (carbohydrate biosynthesis) in Candidatus Sodalis pierantonii str. SOPE.
